Organism: Marchantia polymorpha
Source: MpolymorphaCyc enzyme list, placed on PMN pathways by enzyme name (computationally predicted pathway/genome database)

Reactions in order:
1. a 2,3,4-saturated fatty acyl CoA + H2O => a 2,3,4-saturated fatty acid + coenzyme A + H+ (EC 3.1.2.20; location: periplasm (sensu Gram-negative Bacteria), cytosol)
   enzyme: acyl-CoA thioesterase, encoded by Mapoly0115s0031, Mapoly0016s0008

Genes (2): Mapoly0115s0031, Mapoly0016s0008

Pathway name: acyl-CoA hydrolysis

Identifier: PWY-5148
Synonyms: acyl-CoA thioesterase pathway
Pathway class: Fatty Acid and Lipid Biosynthesis
Evidence in the reference record: experimental

Summary (from the reference record of this pathway):
Acyl-CoA thioesterase hydrolyzes fatty acyl-CoAs to free fatty acids. In eukaryotes, the enzyme activity has been detected in the cytosol, ER, mitochondrion and peroxisome. In prokaryotes, the enzymes activity is localized in the periplasm and cytosol. The physiological roles of acyl-CoA thioesterase remain unclear. Works in animal and yeast shed some preliminary clue about the involvement of the enzyme in fatty acid oxidation. ACH2 is the first cloned plant acyl-CoA thioesterase[PMID 14660652]. The gene is highly expressed in mature tissues rather than in germinating seedlings where fatty acid beta-oxidation predominantly occurs. It indicates the role of ACH2 is not linked to fatty acid oxidation.
